Organism: Parendozoicomonas haliclonae. Proteins placed by automatic annotation (unreviewed entries).

Sub-pathway: carbamoyl phosphate from L-arginine
Step 1 of 2: arginine deiminase (EC 3.5.3.6). Genes: arcA_1 (EHSB41UT_01585, A0A1X7AHQ0), arcA_2 (EHSB41UT_02092, A0A1X7AJ50)
  L-arginine + H2O = L-citrulline + NH4(+) [RHEA:19597]

Pathway: L-arginine degradation via ADI pathway (amino-acid degradation) in Parendozoicomonas haliclonae.
